Gluconeogenesis in Burkholderia mallei ATCC 23344

Class: Carbohydrate biosynthesis. Proteins placed by automatic annotation (unreviewed entries).

Member: pyruvate, water dikinase (EC 2.7.9.2). Genes: ppsA (BMA1535, A0A0H2WEN6)
  pyruvate + ATP + H2O = phosphoenolpyruvate + AMP + phosphate + 2 H(+) [RHEA:11364]
Member: triose-phosphate isomerase (EC 5.3.1.1). Genes: tpiA (BMA1832, A0A0H2WKF6)
  D-glyceraldehyde 3-phosphate = dihydroxyacetone phosphate [RHEA:18585]
